Metabolic network bigg_iLJ478 of Thermotoga maritima (strain ATCC 43589 / DSM 3109 / JCM 10099 / NBRC 100826 / MSB8): one group of reactions.

- H+ exchange (EX_h_e): H(+) [extracellular region] <=> H(+) [model boundary]
- DMgcald (SK_gcald_c): glycolaldehyde [cytoplasm] <=> glycolaldehyde [model boundary]
- Glycerol 3-phosphate exchange (EX_glyc3p_e): sn-glycerol 3-phosphate [extracellular region] => sn-glycerol 3-phosphate [model boundary]
- Glycerol exchange (EX_glyc_e): glycerol [extracellular region] => glycerol [model boundary]
- EX hco3 LPAREN e RPAREN (EX_hco3_e): hydrogencarbonate [extracellular region] <=> hydrogencarbonate [model boundary]
- Hydrogen sulfide exchange (EX_h2s_e): hydrogen sulfide [extracellular region] => hydrogen sulfide [model boundary]
- H2 exchange (EX_h2_e): H2 [extracellular region] => H2 [model boundary]
- L-Isoleucine exchange (EX_ile__L_e): L-isoleucine [extracellular region] => L-isoleucine [model boundary]
- K+ exchange (EX_k_e): K(+) [extracellular region] <=> K(+) [model boundary]
- L-Lactate exchange (EX_lac__L_e): (S)-lactate [extracellular region] => (S)-lactate [model boundary]
- Mg exchange (EX_mg2_e): Mg(2+) [extracellular region] <=> Mg(2+) [model boundary]
- Sodium exchange (EX_na1_e): Na(+) [extracellular region] <=> Na(+) [model boundary]
- Ammonia exchange (EX_nh4_e): NH4(+) [extracellular region] <=> NH4(+) [model boundary]
- Oxalate exchange (EX_oxa_e): oxalate [extracellular region] => oxalate [model boundary]
- Putrescine exchange (EX_ptrc_e): putrescine [extracellular region] => putrescine [model boundary]
- DM pydx5p(c) (DM_pydx5p_c): pyridoxal 5'-phosphate [cytoplasm] => pyridoxal 5'-phosphate [model boundary]
- Raffinose exchange (EX_raffin_e): raffinose [extracellular region] => raffinose [model boundary]
- D-Ribose exchange (EX_rib__D_e): D-ribose [extracellular region] => D-ribose [model boundary]
- Spermidine exchange (EX_spmd_e): spermidine [extracellular region] => spermidine [model boundary]
- Demand for Spermine, Cytosolic (DM_sprm_c): spermine [cytoplasm] => spermine [model boundary]
- EX s LPAREN e RPAREN (EX_s_e): sulfur [extracellular region] <=> sulfur [model boundary]
- L-Threonine exchange (EX_thr__L_e): L-threonine [extracellular region] => L-threonine [model boundary]
- L-Valine exchange (EX_val__L_e): L-valine [extracellular region] => L-valine [model boundary]
- Xanthine exchange (EX_xan_e): xanthine [extracellular region] => xanthine [model boundary]
- D-Xylose exchange (EX_xyl__D_e): D-xylose [extracellular region] => D-xylose [model boundary]
- Zinc exchange (EX_zn2_e): Zn(2+) [extracellular region] <=> Zn(2+) [model boundary]
- (BIOMASS_EXT): biomass [cytoplasm] => biomass [model boundary]
- Di-myo-inositol 1,1' phosphate demand (DM_dip_d_d_c): Di-myo-inositol 1,1' phosphate [cytoplasm] => Di-myo-inositol 1,1' phosphate [model boundary]
- Amylose (n=300 repeat units, alpha-1,4-glc) exchange (EX_amylose300_e): Amylose (n=300 repeat units, alpha-1,4-glc) [extracellular region] => Amylose (n=300 repeat units, alpha-1,4-glc) [model boundary]
- Cellulose (n=4 repeating units) exchange (EX_cell4_e): Cellulose (n=4 repeating units) [extracellular region] => Cellulose (n=4 repeating units) [model boundary]
- Celluose (n=500 repeating units, beta-1,4 glc) exchange (EX_cell500_e): Celluose (n=500 repeating units, beta-1,4 glc) [extracellular region] => Celluose (n=500 repeating units, beta-1,4 glc) [model boundary]
- Cellulose (n=6 repeating units) exchange (EX_cell6_e): Cellulose (n=6 repeating units) [extracellular region] => Cellulose (n=6 repeating units) [model boundary]
- Galactomannan(n=4 repeat units mannose, beta-1,4 man) exchange (EX_galman4_e): Galactomannan(n=4 repeat units mannose, alpha-1,4 man) [extracellular region] => Galactomannan(n=4 repeat units mannose, alpha-1,4 man) [model boundary]
- Galactomannan (n=600 repeat units mannose, beta-1,4 man) exchange (EX_galman600_e): Galactomannan (n=600 repeat units mannose, alpha-1,4 man) [extracellular region] => Galactomannan (n=600 repeat units mannose, alpha-1,4 man) [model boundary]
- Galactomannan(n=6 repeat units mannose, beta-1,4 man) exchange (EX_galman6_e): Galactomannan(n=6 repeat units mannose, alpha-1,4 man) [extracellular region] => Galactomannan(n=6 repeat units mannose, alpha-1,4 man) [model boundary]
- Glucomannan (n=4 repeat units, glc beta-1,4 man) exchange (EX_glcman4_e): Glucomannan (n=4 repeat units, glc beta-1,4 man) [extracellular region] => Glucomannan (n=4 repeat units, glc beta-1,4 man) [model boundary]
- Glucomannan (n=600 repeat units, glc beta-1,4 man) exchange (EX_glcman600_e): Glucomannan (n=600 repeat units, glc beta-1,4 man) [extracellular region] => Glucomannan (n=600 repeat units, glc beta-1,4 man) [model boundary]
- Glucomannan (n=6 repeat units, glc beta-1,4 man) exchange (EX_glcman6_e): Glucomannan (n=6 repeat units, glc beta-1,4 man) [extracellular region] => Glucomannan (n=6 repeat units, glc beta-1,4 man) [model boundary]
- Beta-1,3/1,4-glucan (Barley, n=1500, Glc beta1->3,4 Glc) exchange (EX_glucan1500_e): Beta-1,3/1,4-glucan (Barley, n=1500, Glc beta1->3,4 Glc) [extracellular region] => Beta-1,3/1,4-glucan (Barley, n=1500, Glc beta1->3,4 Glc) [model boundary]
- Beta-1,3/1,4-glucan (Barley, n=4, Glc beta1->3,4 Glc) exchange (EX_glucan4_e): Beta-1,3/1,4-glucan (Barley, n=4, Glc beta1->3,4 Glc) [extracellular region] => Beta-1,3/1,4-glucan (Barley, n=4, Glc beta1->3,4 Glc) [model boundary]
- Beta-1,3/1,4-glucan (Barley, n=6, Glc beta1->3,4 Glc) exchange (EX_glucan6_e): Beta-1,3/1,4-glucan (Barley, n=6, Glc beta1->3,4 Glc) [extracellular region] => Beta-1,3/1,4-glucan (Barley, n=6, Glc beta1->3,4 Glc) [model boundary]
- Glycogen (n=1500 repeat units) (glc alpha 1,4/6 glc) exchange (EX_glycogen1500_e): Glycogen (n=1500 repeat units) (glc alpha 1,4/6 glc) [extracellular region] => Glycogen (n=1500 repeat units) (glc alpha 1,4/6 glc) [model boundary]
- Laminaribiose exchange (EX_lmn2_e): Laminaribiose [extracellular region] => Laminaribiose [model boundary]
- Laminarin (n=30 repeat units, beta -1,3 glc) exchange (EX_lmn30_e): Laminarin (n=30 repeat units, beta -1,3 glc) [extracellular region] => Laminarin (n=30 repeat units, beta -1,3 glc) [model boundary]
- Mannobiose (beta-1,4) exchange (EX_manb_e): Mannobiose (beta-1,4) [extracellular region] => Mannobiose (beta-1,4) [model boundary]
- Mannotriose (beta-1,4) exchange (EX_mantr_e): Mannotriose (beta-1,4) [extracellular region] => Mannotriose (beta-1,4) [model boundary]
- Mannotetraose exchange (EX_manttr_e): beta-D-Man-(1->4)-beta-D-Man-(1->4)-beta-D-Man-(1->4)-D-Man [extracellular region] => beta-D-Man-(1->4)-beta-D-Man-(1->4)-beta-D-Man-(1->4)-D-Man [model boundary]
- Pullulan (n=1200 repeat units, alpha-1,4 and alph-1,6 bounds) exchange (EX_pullulan1200_e): Pullulan (n=1200 repeat units, alpha-1,4 and alph-1,6 bounds) [extracellular region] => Pullulan (n=1200 repeat units, alpha-1,4 and alph-1,6 bounds) [model boundary]
- Starch n=1200 repeat units (300 repeat units amylose, 900 repeat units amylopectin, corresponds to potatoe starch) exchange (EX_starch1200_e): Starch n=1200 repeat units (300 repeat units amylose, 900 repeat units amylopectin, corresponds to potatoe starch) [extracellular region] => Starch n=1200 repeat units (300 repeat units amylose, 900 repeat units amylopectin, corresponds to potatoe starch) [model boundary]
- Xylotriose exchange (EX_xyl3_e): Xylotriose [extracellular region] => Xylotriose [model boundary]
- Xylan (12 backbone units, 3 glcur side chain) exchange (EX_xylan12_e): Xylan (12 backbone units, 3 glcur side chain) [extracellular region] => Xylan (12 backbone units, 3 glcur side chain) [model boundary]
- Xylan (4 backbone units, 1 glcur side chain) exchange (EX_xylan4_e): Xylan (4 backbone units, 1 glcur side chain) [extracellular region] => Xylan (4 backbone units, 1 glcur side chain) [model boundary]
- Xylan (8 backbone units, 2 glcur side chain) exchange (EX_xylan8_e): Xylan (8 backbone units, 2 glcur side chain) [extracellular region] => Xylan (8 backbone units, 2 glcur side chain) [model boundary]
- Xylobiose exchange (EX_xylb_e): Xylobiose [extracellular region] => Xylobiose [model boundary]
- ApoACP sink (SK_apoACP_c): Apoprotein [acyl carrier protein] [cytoplasm] <=> Apoprotein [acyl carrier protein] [model boundary]
- Maltotetraose exchange (EX_maltttr_e): alpha-maltotetraose [extracellular region] => alpha-maltotetraose [model boundary]
- D-Mannose exchange (EX_man_e): D-mannose [extracellular region] => D-mannose [model boundary]
- Phosphate exchange (EX_pi_e): phosphate [extracellular region] <=> phosphate [model boundary]
- L-Rhamnose exchange (EX_rmn_e): alpha-L-fucose [extracellular region] => alpha-L-fucose [model boundary]
- Sucrose exchange (EX_sucr_e): sucrose [extracellular region] => sucrose [model boundary]
- Thiamin pyrophosphate demand (DM_thmpp_c): thiamine diphosphate [cytoplasm] => thiamine diphosphate [model boundary]
- Myo-Inositol exchange (EX_inost_e): myo-inositol [extracellular region] => myo-inositol [model boundary]
- Lactose exchange (EX_lcts_e): lactose [extracellular region] => lactose [model boundary]
- Maltotriose exchange (EX_malttr_e): alpha-maltotriose [extracellular region] => alpha-maltotriose [model boundary]
- Melibiose exchange (EX_melib_e): melibiose [extracellular region] => melibiose [model boundary]
- Sink pap(c) (SK_pap_c): adenosine 3',5'-bisphosphate [cytoplasm] <=> adenosine 3',5'-bisphosphate [model boundary]
- Trehalose exchange (EX_tre_e): alpha,alpha-trehalose [extracellular region] => alpha,alpha-trehalose [model boundary]
- Xanthosine exchange (EX_xtsn_e): xanthosine [extracellular region] => xanthosine [model boundary]
- Sink 5mta(c) (SK_5mta_c): S-methyl-5'-thioadenosine [cytoplasm] <=> S-methyl-5'-thioadenosine [model boundary]
- D-Galactose exchange (EX_gal_e): alpha-D-galactose [extracellular region] => alpha-D-galactose [model boundary]
- D-Fructose exchange (EX_fru_e): beta-D-fructose [extracellular region] => beta-D-fructose [model boundary]
- Uracil exchange (EX_ura_e): uracil [extracellular region] => uracil [model boundary]
- Acetate exchange (EX_ac_e): acetate [extracellular region] => acetate [model boundary]
- L-Leucine exchange (EX_leu__L_e): L-leucine [extracellular region] => L-leucine [model boundary]
- Maltose exchange (EX_malt_e): D-maltose [extracellular region] <=> D-maltose [model boundary]
- D-Glucose exchange (EX_glc__D_e): D-glucose [extracellular region] => D-glucose [model boundary]
- Sink needed to allow 4-hydroxy-benzoate to leave system (DM_4hba_c): 4-hydroxybenzyl alcohol [cytoplasm] <=> 4-hydroxybenzyl alcohol [model boundary]
- L-Alanine exchange (EX_ala__L_e): L-alanine [extracellular region] => L-alanine [model boundary]
- L-Arabinose exchange (EX_arab__L_e): aldehydo-L-arabinose [extracellular region] => aldehydo-L-arabinose [model boundary]
- Cellobiose exchange (EX_cellb_e): D-cellobiose [extracellular region] => D-cellobiose [model boundary]
- CO2 exchange (EX_co2_e): CO2 [extracellular region] => CO2 [model boundary]
- Cytosine exchange (EX_csn_e): cytosine [extracellular region] => cytosine [model boundary]
- H2O exchange (EX_h2o_e): H2O [extracellular region] <=> H2O [model boundary]
- Fe2+ exchange (EX_fe2_e): Fe(2+) [extracellular region] <=> Fe(2+) [model boundary]
- Fe3+ exchange (EX_fe3_e): Fe(3+) [extracellular region] => Fe(3+) [model boundary]

Group: exchange with the medium
